A KEGG organism pathway
Organism: Bos javanicus (banteng) (Eukaryotes > Animals > Mammals > Artiodactyla)
The steps and any description are KEGG's general ones. This genome's genes are matched to them by orthology.
Only part of this genome's gene assignments is listed here.

Interactions and regulation (reference wiring, genes placed by orthology):
- Key: -> activation, -| inhibition, => induced expression, =| repressed expression, --- binding, -+- dissociation, ..> indirect effect, -/- lost interaction, ... state change.
- CUBN --- AMN
- Cyanocobalamin/Methylcobalamin/Cobamide coenzyme --- CUBN

Genes:
- BTD (133252476): biotinidase [K01435; EC 3.5.1.12]
- ABCC1 (133238283): ATP-binding cassette, subfamily C (CFTR/MRP), member 1 [K05665; EC 7.6.2.3]
- ABCD4 (133254965): ATP-binding cassette, subfamily D (ALD), member 4 [K05678; EC 7.6.2.8]
- 133261778: apolipoprotein A-I [K08757]
- APOA4 (133261777): apolipoprotein A-IV [K08760]
- SCARB1 (133228749): scavenger receptor class B, member 1 [K13885]
- PNLIP (133239446): pancreatic triacylglycerol lipase [K14073; EC 3.1.1.3]
- SLC5A6 (133257290): solute carrier family 5 (sodium-dependent multivitamin transporter), member 6 [K14386]
- APOB (133257382): apolipoprotein B [K14462]
- FOLH1 (133241018): glutamate carboxypeptidase II (folate hydrolase 1) [K14592; EC 3.4.17.21]
- SLC46A1 (133231858): MFS transporter, PCFT/HCP family, solute carrier family 46 (folate transporter), member 1 [K14613]
- CUBN (133259102): cubilin [K14616]
- LMBRD1 (133253662): LMBR1 domain-containing protein 1 [K14617]
- SLC52A3 (133259531): riboflavin transporter 2 [K14620]
- PLB1 (133257282): phospholipase B1, membrane-associated [K14621; EC 3.1.1.4, 3.1.1.5]
- AMN (133234620): protein amnionless [K18259]

This pathway is Vitamin digestion and absorption - Bos javanicus (banteng).
KEGG pathway bjv04977
Class: Organismal Systems > Digestive system
